Protein modification > acetylation > NatB N-terminal acetylase complex
Triticum aestivum, MapMan bin assignment (PLAZA 5.0)

Identifier: 18.2.2
Parent bin: Protein modification > acetylation
Child terms with annotated genes: Protein modification > acetylation > NatB N-terminal acetylase complex > catalytic component NAA20 (2); Protein modification > acetylation > NatB N-terminal acetylase complex > auxiliary component NAA25 (3)

Protein modification > acetylation > NatB N-terminal acetylase complex > catalytic component NAA20 (2):
- LOC123082389 (N-terminal acetyltransferase B complex catalytic subunit NAA20)
- LOC123095794 (N-terminal acetyltransferase B complex catalytic subunit NAA20)

Protein modification > acetylation > NatB N-terminal acetylase complex > auxiliary component NAA25 (3):
- LOC123051024 (N-terminal acetyltransferase B complex auxiliary subunit NAA25)
- LOC123126912 (N-terminal acetyltransferase B complex auxiliary subunit NAA25)
- LOC123181524 (N-terminal acetyltransferase B complex auxiliary subunit NAA25)
